A KEGG organism pathway
Organism: Vibrio coralliilyticus RE98 (Prokaryotes > Bacteria > other Gammaproteobacteria > Vibrio)
Genes are placed on KEGG's reference pathway by orthology. The organism may not use every step.

Genes
- ligA (IX92_11510): NAD-dependent DNA ligase LigA [K01972; EC 6.5.1.2]
- IX92_13695: DNA helicase [K02314; EC 5.6.2.3]
- IX92_28225: DNA helicase [K02314; EC 5.6.2.3]
- dnaG (IX92_13075): DNA primase [K02316; EC 2.7.7.101]
- IX92_00360: DNA polymerase I [K02335; EC 2.7.7.7]
- dnaE (IX92_11830): DNA polymerase III subunit alpha [K02337; EC 2.7.7.7]
- IX92_15950: DNA polymerase III subunit beta [K02338; EC 2.7.7.7]
- IX92_25610: hypothetical protein [K02338; EC 2.7.7.7]
- IX92_01240: DNA polymerase III subunit chi [K02339; EC 2.7.7.7]
- holA (IX92_11590): DNA polymerase III subunit delta [K02340; EC 2.7.7.7]
- IX92_04280: DNA polymerase III subunit delta' [K02341; EC 2.7.7.7]
- IX92_11775: DNA polymerase III subunit epsilon [K02342; EC 2.7.7.7]
- IX92_14925: DNA polymerase III subunit epsilon [K02342; EC 2.7.7.7]
- IX92_21435: DNA polymerase III subunit epsilon [K02342; EC 2.7.7.7]
- IX92_03905: DNA polymerase III subunit gamma/tau [K02343; EC 2.7.7.7]
- IX92_12610: DNA polymerase III subunit psi [K02344; EC 2.7.7.7]
- IX92_01425: ribonuclease H [K03469; EC 3.1.26.4]
- IX92_01485: ribonuclease H [K03469; EC 3.1.26.4]
- IX92_11780: ribonuclease H [K03469; EC 3.1.26.4]
- IX92_11835: ribonuclease HII [K03470; EC 3.1.26.4]

This pathway is DNA replication - Vibrio coralliilyticus RE98.
KEGG pathway vcy03030
Class: Genetic Information Processing > Replication and repair

A complex network of interacting proteins and enzymes is required for DNA replication. Generally, DNA replication follows a multistep enzymatic pathway. At the DNA replication fork, a DNA helicase (DnaB or MCM complex) precedes the DNA synthetic machinery and unwinds the duplex parental DNA in cooperation with the SSB or RPA. On the leading strand, replication occurs continuously in a 5 to 3 direction, whereas on the lagging strand, DNA replication occurs discontinuously by synthesis and joining of short Okazaki fragments. In prokaryotes, the leading strand replication apparatus consists of a DNA polymerase (pol III core), a sliding clamp (beta), and a clamp loader (gamma delta complex). The DNA primase (DnaG) is needed to form RNA primers. Normally, during replication of the lagging-strand DNA template, an RNA primer is removed either by an RNase H or by the 5 to 3 exonuclease activity of DNA pol I, and the DNA ligase joins the Okazaki fragments. In eukaryotes, three DNA polymerases (alpha, delta, and epsilon) have been identified. DNA primase forms a permanent complex with DNA polymerase alpha. PCNA and RFC function as a clamp and a clamp loader. FEN 1 and RNase H1 remove the RNA from the Okazaki fragments and DNA ligase I joins the DNA.
